AGORA2 Lactobacillus reuteri ATCC 53608: Fatty acid biosynthesis
Organism: Lactobacillus reuteri ATCC 53608
3 reactions and 1 gene.
Reactions are grouped by the subsystem they have in other AGORA2 strains.

reaction | equation | compartment | EC | gene rule | PMID
HOPC4OR: 3-Hydroxy-OPC4-CoA :NAD+ Oxidoreductase | 3-Hydroxy-OPC4-CoA + NAD+ <-> 3-Oxo-OPC4-CoA + H+ + NADH | cytoplasm | - | LRATCC53608_RS09470 | -
HOPC6OR: 3-Hydroxy-OPC6-CoA:NAD+ Oxidoreductase | 3-Hydroxy-OPC6-CoA + NAD+ <-> 3-Oxo-OPC6-CoA + H+ + NADH | cytoplasm | - | LRATCC53608_RS09470 | -
HOPC8OR: 3-Hydroxy-OPC8-CoA:NAD+ Oxidoreductase | 3-Hydroxy-OPC8-CoA + NAD+ <-> 3-Oxo-OPC8-CoA + H+ + NADH | cytoplasm | - | LRATCC53608_RS09470 | -